UDP-alpha-D-glucuronate biosynthesis in Lihuaxuella thermophila

Class: Nucleotide-sugar biosynthesis. Proteins placed by automatic annotation (unreviewed entries).

Sub-pathway: UDP-alpha-D-glucuronate from UDP-alpha-D-glucose
Step 1 of 1: UDP-glucose 6-dehydrogenase (EC 1.1.1.22). Genes: SAMN05444955_103246 (A0A1H8CH64)
  UDP-alpha-D-glucose + 2 NAD(+) + H2O = UDP-alpha-D-glucuronate + 2 NADH + 3 H(+) [RHEA:23596]
